Entner-Doudoroff pathway in Burkholderia vietnamiensis G4

Class: Carbohydrate metabolism. Proteins placed by automatic annotation (unreviewed entries).

Member: phosphogluconate dehydratase (EC 4.2.1.12). Genes: edd (Bcep1808_0628, A4JBI7)
  6-phospho-D-gluconate = 2-dehydro-3-deoxy-6-phospho-D-gluconate + H2O [RHEA:17277]
